PHAs Metabolism in Acidocella aminolytica 101 DSM 11237
Subsystem of EMBL GEMs Acidocella aminolytica 101 DSM 11237, a genome-scale metabolic model of Acidocella aminolytica 101 DSM 11237. It holds 14 reactions and 1 gene.
The model file names no subsystems; reactions are grouped by the subsystem or pathway that their identifiers have in BiGG, VMH, KEGG or MetaCyc, so a group may be only a fragment of its pathway.

reaction | equation | compartment | EC | gene rule | PMID
DPHAPC100 | CoA + C10:0-Medium-chain length Polyhydroxyalkanoate. => (R)-Hydroxydecanoyl-CoA + Medium-chain length Polyhydroxyalkanoate growing. | cytosol | - | - | -
PHAPC100 | (R)-Hydroxydecanoyl-CoA + Medium-chain length Polyhydroxyalkanoate growing. => CoA + C10:0-Medium-chain length Polyhydroxyalkanoate. | cytosol | - | WP_048878397.1 | -
PHAPC120 | (R)-3-Hydroxydodecanoyl-CoA + Medium-chain length Polyhydroxyalkanoate growing. => CoA + C12:0-Medium-chain length Polyhydroxyalkanoate. | cytosol | - | WP_048878397.1 | -
DPHAPC120 | CoA + C12:0-Medium-chain length Polyhydroxyalkanoate. => (R)-3-Hydroxydodecanoyl-CoA + Medium-chain length Polyhydroxyalkanoate growing. | cytosol | - | - | -
PHAPC121 | (R)-Hydroxydodecanoyl-5-en-CoA + Medium-chain length Polyhydroxyalkanoate growing. => CoA + C12:1-Medium-chain length Polyhydroxyalkanoate. | cytosol | - | WP_048878397.1 | -
DPHAPC121 | CoA + C12:1-Medium-chain length Polyhydroxyalkanoate. => (R)-Hydroxydodecanoyl-5-en-CoA + Medium-chain length Polyhydroxyalkanoate growing. | cytosol | - | - | -
PHAPC140 | (R)-3-hydroxytetradecanoyl-coa + Medium-chain length Polyhydroxyalkanoate growing. => CoA + C14:0-Medium-chain length Polyhydroxyalkanoate. | cytosol | - | WP_048878397.1 | -
DPHAPC140 | CoA + C14:0-Medium-chain length Polyhydroxyalkanoate. => (R)-3-hydroxytetradecanoyl-coa + Medium-chain length Polyhydroxyalkanoate growing. | cytosol | - | - | -
PHAPC141 | (R)-3-hydroxy-cis-myristol-7-eoyl-CoA + Medium-chain length Polyhydroxyalkanoate growing. => CoA + C14:1-Medium-chain length Polyhydroxyalkanoate. | cytosol | - | WP_048878397.1 | -
DPHAPC141 | CoA + C14:1-Medium-chain length Polyhydroxyalkanoate. => (R)-3-hydroxy-cis-myristol-7-eoyl-CoA + Medium-chain length Polyhydroxyalkanoate growing. | cytosol | - | - | -
PHAPC60 | (R)-Hydroxyhexanoyl-CoA + Medium-chain length Polyhydroxyalkanoate growing. => CoA + C6:0-Medium-chain length Polyhydroxyalkanoate | cytosol | - | WP_048878397.1 | -
DPHAPC60 | CoA + C6:0-Medium-chain length Polyhydroxyalkanoate => (R)-Hydroxyhexanoyl-CoA + Medium-chain length Polyhydroxyalkanoate growing. | cytosol | - | - | -
PHAPC80 | (R)-Hydroxyoctanoyl-CoA + Medium-chain length Polyhydroxyalkanoate growing. => CoA + C8:0-Medium-chain length Polyhydroxyalkanoate. | cytosol | - | WP_048878397.1 | -
DPHAPC80 | CoA + C8:0-Medium-chain length Polyhydroxyalkanoate. => (R)-Hydroxyoctanoyl-CoA + Medium-chain length Polyhydroxyalkanoate growing. | cytosol | - | - | -